Organism: Xenopus tropicalis

Ligands in cell-cell communication lists:
1. adm: listed by ConnectomeDB2025; inferred from the human pair; PMID 12565884, 14712479, 15692146, 27013657, 30139742
2. adm2: listed by ConnectomeDB2025; inferred from the human pair; PMID 30139742
3. calca: listed by ConnectomeDB2025; inferred from the human pair; PMID 12565884, 14722252, 15692146, 18599553, 30139742
4. iapp: listed by ConnectomeDB2025; inferred from the human pair; PMID 25409149

Receptor: ramp3